Caprolactam degradation - Rhodococcus erythropolis CCM2595
KEGG pathway rey00930
Organism: Rhodococcus erythropolis CCM2595 (Prokaryotes > Bacteria > Actinomycetota > Rhodococcus)
Projected from a reference pathway through KEGG orthologs, so not all of it need apply to this organism.
Class: Metabolism > Xenobiotics biodegradation and metabolism

## Reactions
- epsilon-Caprolactone => 6-Hydroxyhexanoic acid. epsilon-Caprolactone + H2O <=> 6-Hydroxyhexanoic acid (R03751, EC 3.1.1.17, 3.1.1.83). Catalysed by gluconolactonase: O5Y_28720; epsilon-lactone hydrolase: O5Y_19270, O5Y_25230.
- 5-Carboxy-2-pentenoyl-CoA => (3S)-3-Hydroxyadipyl-CoA. 5-Carboxy-2-pentenoyl-CoA + H2O <=> (3S)-3-Hydroxyadipyl-CoA (R06942, EC 4.2.1.17). Catalysed by enoyl-CoA hydratase: O5Y_11075, O5Y_18350; 3-hydroxyacyl-CoA dehydrogenase / enoyl-CoA hydratase / 3-hydroxybutyryl-CoA epimerase: O5Y_01865.
- (3S)-3-Hydroxyadipyl-CoA => 3-Oxoadipyl-CoA. (3S)-3-Hydroxyadipyl-CoA + NAD+ <=> 3-Oxoadipyl-CoA + NADH + H+ (R06941, EC 1.1.1.35). Catalysed by 3-hydroxyacyl-CoA dehydrogenase: O5Y_27070; 3-hydroxyacyl-CoA dehydrogenase / enoyl-CoA hydratase / 3-hydroxybutyryl-CoA epimerase: O5Y_01865.
- Cyclohexane => Cyclohexanol. Cyclohexane + Oxygen + NADH + H+ <=> Cyclohexanol + NAD+ + H2O (R06945, EC 1.14.15.3). Catalysed by alkane 1-monooxygenase: O5Y_03630, O5Y_10330, O5Y_11270, O5Y_25995.
